Protein sumoylation in Cyanidioschyzon merolae strain 10D

Class: Protein modification. Proteins placed by automatic annotation (unreviewed entries).

Other members. Genes: CYME_CMP167C (M1VK60)
